Pathway: Pinene, camphor and geraniol degradation - Actinocatenispora sera
KEGG pathway aser00907
Organism: Actinocatenispora sera (Prokaryotes > Bacteria > Actinomycetota > Actinocatenispora)
Derived from the reference map by orthology, which does not show that the pathway is active here.
Class: Metabolism > Metabolism of terpenoids and polyketides

[Reactions]
  3-Hydroxy-3-(4-methylpent-3-en-1-yl)glutaryl-CoA => 7-Methyl-3-oxo-6-octenoyl-CoA. 3-Hydroxy-3-(4-methylpent-3-en-1-yl)glutaryl-CoA <=> 7-Methyl-3-oxo-6-octenoyl-CoA + Acetate (R08090, EC 4.1.3.4). Catalysed by hydroxymethylglutaryl-CoA lyase: Asera_12100.
  7-Methyl-3-oxo-6-octenoyl-CoA => 5-Methylhex-4-enoyl-CoA. 7-Methyl-3-oxo-6-octenoyl-CoA + CoA <=> 5-Methylhex-4-enoyl-CoA + Acetyl-CoA (R08091, EC 2.3.1.16). Catalysed by acetyl-CoA acyltransferase: fadA_1 (Asera_12310), fadA_3 (Asera_40260), Asera_63290.
  (2E)-5-Methylhexa-2,4-dienoyl-CoA => 3-Hydroxy-5-methylhex-4-enoyl-CoA. (2E)-5-Methylhexa-2,4-dienoyl-CoA + H2O <=> 3-Hydroxy-5-methylhex-4-enoyl-CoA (R08093, EC 4.2.1.17). Catalysed by enoyl-CoA hydratase: Asera_53360.
  5-Methyl-3-oxo-4-hexenoyl-CoA => 3-Methylcrotonyl-CoA. 5-Methyl-3-oxo-4-hexenoyl-CoA + CoA <=> 3-Methylcrotonyl-CoA + Acetyl-CoA (R08095, EC 2.3.1.16). Catalysed by acetyl-CoA acyltransferase: fadA_1, fadA_3, Asera_63290.
  cis-2-Methyl-5-isopropylhexa-2,5-dienoyl-CoA => 3-Hydroxy-2,6-dimethyl-5-methylene-heptanoyl-CoA. cis-2-Methyl-5-isopropylhexa-2,5-dienoyl-CoA + H2O <=> 3-Hydroxy-2,6-dimethyl-5-methylene-heptanoyl-CoA (R06411, EC 4.2.1.17). Catalysed by enoyl-CoA hydratase: Asera_53360.
  trans-2-Methyl-5-isopropylhexa-2,5-dienoyl-CoA => 3-Hydroxy-2,6-dimethyl-5-methylene-heptanoyl-CoA. trans-2-Methyl-5-isopropylhexa-2,5-dienoyl-CoA + H2O <=> 3-Hydroxy-2,6-dimethyl-5-methylene-heptanoyl-CoA (R06412, EC 4.2.1.17). Catalysed by enoyl-CoA hydratase: Asera_53360.
